A KEGG organism pathway
Organism: Psychrosphaera ytuae (Prokaryotes > Bacteria > other Gammaproteobacteria > Psychrosphaera)
Genes are placed on KEGG's reference pathway by orthology. The organism may not use every step.

Reaction sequence 1:
Step 1: Oxaloacetate => Phosphoenolpyruvate. ATP + Oxaloacetate <=> ADP + Phosphoenolpyruvate + CO2 (R00341, EC 4.1.1.49). Catalysed by phosphoenolpyruvate carboxykinase (ATP): pckA (J1N51_11790).
Step 2: Phosphoenolpyruvate <=> 2-Phospho-D-glycerate. 2-Phospho-D-glycerate <=> Phosphoenolpyruvate + H2O (R00658, EC 4.2.1.11). Catalysed by enolase 1/2/3: eno (J1N51_07115).
Step 3: 2-Phospho-D-glycerate <=> 3-Phospho-D-glycerate (R01518, EC 5.4.2.12). Catalysed by 2,3-bisphosphoglycerate-independent phosphoglycerate mutase: J1N51_07525.
Step 4: 3-Phospho-D-glycerate <=> 3-Phospho-D-glyceroyl phosphate. ATP + 3-Phospho-D-glycerate <=> ADP + 3-Phospho-D-glyceroyl phosphate (R01512, EC 2.7.2.3). Catalysed by phosphoglycerate kinase: J1N51_14090.
Step 5: 3-Phospho-D-glyceroyl phosphate <=> D-Glyceraldehyde 3-phosphate. D-Glyceraldehyde 3-phosphate + Orthophosphate + NAD+ <=> 3-Phospho-D-glyceroyl phosphate + NADH + H+ (R01061, EC 1.2.1.12). Catalysed by glyceraldehyde 3-phosphate dehydrogenase (phosphorylating): J1N51_02475, gap (J1N51_02525).
Step 6: D-Glyceraldehyde 3-phosphate <=> Glycerone phosphate (R01015, EC 5.3.1.1). Catalysed by triosephosphate isomerase (TIM): J1N51_05335.
Step 7: Glycerone phosphate + D-Glyceraldehyde 3-phosphate <=> D-Fructose 1,6-bisphosphate. D-Fructose 1,6-bisphosphate <=> Glycerone phosphate + D-Glyceraldehyde 3-phosphate (R01068, EC 4.1.2.13). Catalysed by fructose-bisphosphate aldolase, class II: J1N51_14110.
Step 8: D-Fructose 1,6-bisphosphate => D-Fructose 6-phosphate. D-Fructose 1,6-bisphosphate + H2O <=> D-Fructose 6-phosphate + Orthophosphate (R00762, EC 3.1.3.11). Catalysed by fructose-1,6-bisphosphatase I: J1N51_06985.

Reaction sequence 2:
Step 1: Pyruvate + Thiamin diphosphate => 2-(alpha-Hydroxyethyl)thiamine diphosphate. Pyruvate + Thiamin diphosphate <=> 2-(alpha-Hydroxyethyl)thiamine diphosphate + CO2 (R00014, EC 1.2.4.1). Catalysed by pyruvate dehydrogenase E1 component: aceE (J1N51_12290).
Step 2: 2-(alpha-Hydroxyethyl)thiamine diphosphate + Enzyme N6-(lipoyl)lysine <=> [Dihydrolipoyllysine-residue acetyltransferase] S-acetyldihydrolipoyllysine + Thiamin diphosphate (R03270, EC 1.2.4.1). Catalysed by pyruvate dehydrogenase E1 component: aceE.
Step 3: [Dihydrolipoyllysine-residue acetyltransferase] S-acetyldihydrolipoyllysine <=> Acetyl-CoA + Enzyme N6-(dihydrolipoyl)lysine. Acetyl-CoA + Enzyme N6-(dihydrolipoyl)lysine <=> CoA + [Dihydrolipoyllysine-residue acetyltransferase] S-acetyldihydrolipoyllysine (R02569, EC 2.3.1.12). Catalysed by pyruvate dehydrogenase E2 component (dihydrolipoyllysine-residue acetyltransferase): aceF (J1N51_12295).
  Alternative to steps 1-3: Pyruvate => Acetyl-CoA. Pyruvate + CoA + NAD+ <=> Acetyl-CoA + CO2 + NADH + H+ (R00209, EC 1.2.1.104). Catalysed by pyruvate dehydrogenase E1 component: aceE; dihydrolipoyl dehydrogenase: lpdA (J1N51_12300); pyruvate dehydrogenase E2 component (dihydrolipoyllysine-residue acetyltransferase): aceF.
Step 4: Enzyme N6-(dihydrolipoyl)lysine <=> Enzyme N6-(lipoyl)lysine. Enzyme N6-(dihydrolipoyl)lysine + NAD+ <=> Enzyme N6-(lipoyl)lysine + NADH + H+ (R07618, EC 1.8.1.4). Catalysed by dihydrolipoyl dehydrogenase: lpdA.

Reaction sequence 3 (genes listed for only part of it):
Step 1: alpha-D-Glucose => alpha-D-Glucose 6-phosphate. ATP + alpha-D-Glucose <=> ADP + alpha-D-Glucose 6-phosphate (R01786, EC 2.7.1.2). Catalysed by glucokinase: J1N51_02540.
Step 2: alpha-D-Glucose 6-phosphate <=> D-Fructose 6-phosphate (R13199, EC 5.3.1.9). Catalysed by glucose-6-phosphate isomerase: pgi (J1N51_06320).
Step 3: D-Fructose 6-phosphate => D-Fructose 1,6-bisphosphate. Reaction R00756 or R05805. No gene is listed for this step.
Step 4: D-Fructose 1,6-bisphosphate <=> Glycerone phosphate + D-Glyceraldehyde 3-phosphate. Reaction R01068 (J1N51_14110), as in step 7 of reaction sequence 1.
Step 5: Glycerone phosphate <=> D-Glyceraldehyde 3-phosphate. Reaction R01015 (J1N51_05335), as in step 6 of reaction sequence 1.
Step 6: D-Glyceraldehyde 3-phosphate <=> 3-Phospho-D-glyceroyl phosphate. Reaction R01061 (J1N51_02475, gap), as in step 5 of reaction sequence 1.
Step 7: 3-Phospho-D-glyceroyl phosphate <=> 3-Phospho-D-glycerate. Reaction R01512 (J1N51_14090), as in step 4 of reaction sequence 1.
Step 8: 3-Phospho-D-glycerate <=> 2-Phospho-D-glycerate. Reaction R01518 (J1N51_07525), as in step 3 of reaction sequence 1.
Step 9: 2-Phospho-D-glycerate <=> Phosphoenolpyruvate. Reaction R00658 (eno), as in step 2 of reaction sequence 1.
Step 10: Phosphoenolpyruvate => Pyruvate. ATP + Pyruvate <=> ADP + Phosphoenolpyruvate (R00200, EC 2.7.1.40). Catalysed by pyruvate kinase: pyk (J1N51_02565).

Further reactions:
  beta-D-Glucose => beta-D-Glucose 6-phosphate. ATP + beta-D-Glucose <=> ADP + beta-D-Glucose 6-phosphate (R01600, EC 2.7.1.2). Catalysed by glucokinase: J1N51_02540.
  alpha-D-Glucose 6-phosphate <=> beta-D-Glucose 6-phosphate (R02739, EC 5.1.3.15, 5.3.1.9). Catalysed by glucose-6-phosphate 1-epimerase: J1N51_02530; glucose-6-phosphate isomerase: pgi.
  alpha-D-Glucose 6-phosphate <=> beta-D-Fructose 6-phosphate (R02740, EC 5.3.1.9). Catalysed by glucose-6-phosphate isomerase: pgi.
  Pyruvate <=> Phosphoenolpyruvate. ATP + Pyruvate + H2O <=> AMP + Phosphoenolpyruvate + Orthophosphate (R00199, EC 2.7.9.2). Catalysed by pyruvate, water dikinase: ppsA (J1N51_02175).
  Acetate => Acetyl-CoA. ATP + Acetate + CoA <=> AMP + Diphosphate + Acetyl-CoA (R00235, EC 6.2.1.1). Catalysed by acetyl-CoA synthetase: acs (J1N51_11220).
  Acetaldehyde <=> Acetate. Acetaldehyde + NAD+ + H2O <=> Acetate + NADH + H+ (R00710, EC 1.2.1.3). Catalysed by aldehyde dehydrogenase (NAD+): J1N51_07880.
  Acetaldehyde <=> Acetate. Acetaldehyde + NADP+ + H2O <=> Acetate + NADPH + H+ (R00711, EC 1.2.1.-). Catalysed by aldehyde dehydrogenase: J1N51_08465.
  Ethanol <=> Acetaldehyde. Ethanol + NADP+ <=> Acetaldehyde + NADPH + H+ (R00746, EC 1.1.1.2). Catalysed by alcohol/geraniol dehydrogenase (NADP+): J1N51_08400.
  Ethanol <=> Acetaldehyde. Ethanol + NAD+ <=> Acetaldehyde + NADH + H+ (R00754, EC 1.1.1.1). Catalysed by S-(hydroxymethyl)glutathione dehydrogenase / alcohol dehydrogenase: J1N51_12745.
  D-Glucose 1-phosphate <=> alpha-D-Glucose 6-phosphate (R00959, EC 5.4.2.2). Catalysed by phosphoglucomutase: J1N51_02035.
  D-Glucose => alpha-D-Glucose 6-phosphate. Protein N(pi)-phospho-L-histidine + D-Glucose <=> Protein histidine + alpha-D-Glucose 6-phosphate (R02738, EC 2.7.1.199). Catalysed by sugar PTS system EIIA component: J1N51_02290.
  Salicin => Salicin 6-phosphate. Protein N(pi)-phospho-L-histidine + Salicin <=> Protein histidine + Salicin 6-phosphate (R04394, EC 2.7.1.-). Catalysed by sugar PTS system EIIA component: J1N51_02290.
  Arbutin => Arbutin 6-phosphate. Protein N(pi)-phospho-L-histidine + Arbutin <=> Protein histidine + Arbutin 6-phosphate (R05132, EC 2.7.1.-). Catalysed by sugar PTS system EIIA component: J1N51_02290.

Name of this pathway: Glycolysis / Gluconeogenesis - Psychrosphaera ytuae
KEGG pathway psym00010
Class: Metabolism > Carbohydrate metabolism

Glycolysis is the process of converting glucose into pyruvate and generating small amounts of ATP (energy) and NADH (reducing power). It is a central pathway that produces important precursor metabolites: six-carbon compounds of glucose-6P and fructose-6P and three-carbon compounds of glycerone-P, glyceraldehyde-3P, glycerate-3P, phosphoenolpyruvate, and pyruvate. Acetyl-CoA, another important precursor metabolite, is produced by oxidative decarboxylation of pyruvate. When the enzyme genes of this pathway are examined in completely sequenced genomes, the reaction steps of three-carbon compounds from glycerone-P to pyruvate form a conserved core module, which is found in almost all organisms and which sometimes contains operon structures in bacterial genomes. Gluconeogenesis is a synthesis pathway of glucose from noncarbohydrate precursors. It is essentially a reversal of glycolysis with minor variations of alternative paths.

Modules complete in this genome:
  Glycolysis, core module involving three-carbon compounds (M00002)
  Gluconeogenesis, oxaloacetate => fructose-6P (M00003)
  Pyruvate oxidation, pyruvate => acetyl-CoA (M00307)
